Pathway: Cysteine and methionine metabolism - Slackia exigua
KEGG pathway seig00270
Organism: Slackia exigua (Prokaryotes > Bacteria > Actinomycetota > Slackia)
Projected from a reference pathway through KEGG orthologs, so not all of it need apply to this organism.
Only part of this genome's gene assignments is listed here.
Class: Metabolism > Amino acid metabolism

Reactions
* L-Methionine => S-Adenosyl-L-methionine. Orthophosphate + Diphosphate + S-Adenosyl-L-methionine <=> ATP + L-Methionine + H2O (R00177, EC 2.5.1.6). Catalysed by S-adenosylmethionine synthetase: metK (M1L65_04690).
* 5'-Methylthioadenosine => 5-Methylthio-D-ribose. 5'-Methylthioadenosine + H2O <=> Adenine + 5-Methylthio-D-ribose (R01401, EC 3.2.2.9). Catalysed by adenosylhomocysteine nucleosidase: mtnN (M1L65_02490).
* L-Homoserine <=> O-Succinyl-L-homoserine. Succinyl-CoA + L-Homoserine <=> CoA + O-Succinyl-L-homoserine (R01777, EC 2.3.1.46). Catalysed by homoserine O-succinyltransferase/O-acetyltransferase: metA (M1L65_02020).
* L-Homoserine => O-Phospho-L-homoserine. ATP + L-Homoserine <=> ADP + O-Phospho-L-homoserine (R01771, EC 2.7.1.39). Catalysed by homoserine kinase: thrB (M1L65_03585).
* S-Adenosyl-L-homocysteine => S-Ribosyl-L-homocysteine. S-Adenosyl-L-homocysteine + H2O <=> S-Ribosyl-L-homocysteine + Adenine (R00194, EC 3.2.2.9). Catalysed by adenosylhomocysteine nucleosidase: mtnN.
* O-Acetyl-L-serine + Hydrogen sulfide => L-Cysteine. O-Acetyl-L-serine + Hydrogen sulfide <=> L-Cysteine + Acetate (R00897, EC 2.5.1.47). Catalysed by cysteine synthase: cysK (M1L65_06500).
* L-Homoserine => O-Acetyl-L-homoserine. Acetyl-CoA + L-Homoserine <=> CoA + O-Acetyl-L-homoserine (R01776, EC 2.3.1.31). Catalysed by homoserine O-succinyltransferase/O-acetyltransferase: metA.
* O-Phospho-L-serine => L-Cysteine. O-Phospho-L-serine + Hydrogen sulfide <=> L-Cysteine + Orthophosphate (R07274, EC 2.5.1.47). Catalysed by cysteine synthase: cysK.

Modules complete in this genome
* Cysteine biosynthesis, serine => cysteine (M00021)
